Riboflavin/FAD biosynthesis in Yersinia pestis CO92

Genome GCF_000009065.1 (Gammaproteobacteria); 7 of 12 orthologous groups present.

- ribA, GTP cyclohydrolase II (COG0807; EC 3.5.4.25): YPO_RS12115 (WP_002227926.1, 196 aa)
  GTP + 4 H2O = 2,5-diamino-6-hydroxy-4-(5-phosphoribosylamino)-pyrimidine + formate + 2 phosphate + 3 H(+)
- RibD1, Diaminohydroxyphosphoribosylaminopyrimidine deaminase (COG0117; EC 3.5.4.26): YPO_RS16850 (WP_002208667.1, 369 aa)
  2,5-diamino-6-hydroxy-4-(5-phosphoribosylamino)-pyrimidine + H2O + H(+) = 5-amino-6-(5-phospho-D-ribosylamino)uracil + NH4(+)
- RibD2, 5-amino-6-(5-phosphoribosylamino)uracil reductase (COG1985; EC 1.1.1.193): YPO_RS16850 (WP_002208667.1, 369 aa)
  5-amino-6-(5-phospho-D-ribitylamino)uracil + NADP(+) = 5-amino-6-(5-phospho-D-ribosylamino)uracil + NADPH + H(+)
- RibB, 3,4-dihydroxy-2-butanone 4-phosphate synthase (COG0108; EC 4.1.99.12): YPO_RS04265 (WP_002212190.1, 217 aa)
  D-ribulose 5-phosphate = (2S)-2-hydroxy-3-oxobutyl phosphate + formate + H(+)
- RibE, 6,7-dimethyl-8-ribityllumazine synthase (COG0054; EC 2.5.1.78): YPO_RS16845 (WP_002208666.1, 156 aa)
  (2S)-2-hydroxy-3-oxobutyl phosphate + 5-amino-6-(D-ribitylamino)uracil = 6,7-dimethyl-8-(1-D-ribityl)lumazine + phosphate + 2 H2O + H(+)
- RibC, Riboflavin synthase (COG0307; EC 2.5.1.9): YPO_RS12950 (WP_002210939.1, 218 aa)
  2 6,7-dimethyl-8-(1-D-ribityl)lumazine + H(+) = 5-amino-6-(D-ribitylamino)uracil + riboflavin
- RibF1, FAD synthase (COG0196; EC 2.7.7.2): YPO_RS03375 (WP_002210510.1, 312 aa)
  FMN + ATP + H(+) = FAD + diphosphate
Not found in this genome: gch3 (COG2429), ArfB (COG1402), RibCA (COG1731), RifK (COG1339), RibL (COG0615)
